# Carbohydrate metabolism > sucrose metabolism > biosynthesis > cytosolic UDP-glucose pyrophosphorylase

Organism: Chara braunii
Source: MapMan bin assignment (PLAZA 5.0)

Genes assigned to this bin (1):
- CBR_g4484

Identifier: 3.1.2.6
Parent bin: Carbohydrate metabolism > sucrose metabolism > biosynthesis
